Organism: Macaca mulatta

Receptors in cell-cell communication lists:
1. ANXA1: listed by ConnectomeDB2025; inferred from the human pair; PMID 33473125
2. LRP1: listed by ConnectomeDB2025; inferred from the human pair; PMID 36028175

Ligand: CEMIP